Organism: Eragrostis curvula
Source: MapMan bin assignment (PLAZA 5.0)

Genes assigned to this bin (5):
EJB05_07946, EJB05_07960, EJB05_12280, EJB05_12299, EJB05_22235

MapMan bin: RNA processing > RNA surveillance > exosome complex > associated co-factor activities > exoribonuclease (RRP6L)
Identifier: 16.4.1.2.1
Parent bin: RNA processing > RNA surveillance > exosome complex > associated co-factor activities
